RNA polymerase - Nocardia mangyaensis
KEGG pathway nsl03020
Organism: Nocardia mangyaensis (Prokaryotes > Bacteria > Actinomycetota > Nocardia)
Projected from a reference pathway through KEGG orthologs, so not all of it need apply to this organism.
Class: Genetic Information Processing > Transcription

## Genes
* BOX37_29250: DNA-directed RNA polymerase subunit beta [K03043; EC 2.7.7.6]
* BOX37_29245: DNA-directed RNA polymerase subunit beta' [K03046; EC 2.7.7.6]
* BOX37_04090: DNA-directed RNA polymerase subunit alpha [K03040; EC 2.7.7.6]
* BOX37_19175: DNA-directed RNA polymerase subunit omega [K03060; EC 2.7.7.6]
